Organism: Solanum tuberosum
Source: MapMan bin assignment (PLAZA 5.0)

Genes assigned to this bin (1):
- LOC102597063 (protein TRIGALACTOSYLDIACYLGLYCEROL 1, chloroplastic)

MapMan bin: Lipid metabolism > lipid trafficking > endoplasmic reticulum-plastid lipid transfer > TGD lipid importer complex > permease component TGD1
Identifier: 5.8.2.2.1
Parent bin: Lipid metabolism > lipid trafficking > endoplasmic reticulum-plastid lipid transfer > TGD lipid importer complex
